1-deoxy-D-xylulose 5-phosphate biosynthesis in Heliophilum fasciatum

Class: Metabolic intermediate biosynthesis. Proteins placed by automatic annotation (unreviewed entries).

Sub-pathway: 1-deoxy-D-xylulose 5-phosphate from D-glyceraldehyde 3-phosphate and pyruvate
Step 1 of 1: 1-deoxy-D-xylulose-5-phosphate synthase (EC 2.2.1.7). Genes: dxs (EDD73_10574, A0A4R2RW30)
  D-glyceraldehyde 3-phosphate + pyruvate + H(+) = 1-deoxy-D-xylulose 5-phosphate + CO2 [RHEA:12605]
